AGORA2 Lactobacillus paracasei subsp paracasei Lpp46: Thiamine metabolism
Organism: Lactobacillus paracasei subsp paracasei Lpp46
13 reactions and 20 genes.
Reactions are grouped by the subsystem they have in other AGORA2 strains.

1. 4-amino-5-hydroxymethyl-2-methylpyrimidine synthetase (AHMMPS)
   5-amino-1-(5-phospho-D-ribosyl)imidazole + H2O => 4-Amino-5-hydroxymethyl-2-methylpyrimidine + glycolaldehyde + 0.5 O2 + phosphate  (cytoplasm)

2. hydroxymethylpyrimidine kinase (ATP) (HMPK1), EC 2.7.1.49
   4-Amino-5-hydroxymethyl-2-methylpyrimidine + ATP => 4-Amino-2-methyl-5-phosphomethylpyrimidine + ADP + H+  (cytoplasm)
   Genes: LPP46_RS09685 or LPP46_RS01745

3. phosphomethylpyrimidine kinase (PMPK), EC 2.7.4.7
   4-Amino-2-methyl-5-phosphomethylpyrimidine + ATP => 2-Methyl-4-amino-5-hydroxymethylpyrimidine diphosphate + ADP  (cytoplasm)
   Genes: 1256222.3.2518_18.peg or 1256222.3.722_18.peg

4. thiamine-phosphate diphosphorylase (TMPPP), EC 2.5.1.3
   2-Methyl-4-amino-5-hydroxymethylpyrimidine diphosphate + 4-Methyl-5-(2-phosphoethyl)-thiazole + H+ => Diphosphate + Thiamin monophosphate  (cytoplasm)
   Genes: LPP46_RS01740

5. Thiamin Phosphatase (THMP), EC 3.1.3.1, 3.1.3.100, 3.1.3.2
   H2O + Thiamin monophosphate => phosphate + Thiamin  (cytoplasm)

6. Thiamin Pyrophosphokinase (Ec 2.7.6.2) (TMDPK)
   ATP + Thiamin => AMP + H+ + Thiamine diphosphate  (cytoplasm)
   Genes: LPP46_RS07350

7. thiamine kinase (TMK), EC 2.7.1.89
   ATP + Thiamin => ADP + H+ + Thiamin monophosphate  (cytoplasm)
   Genes: WP_003568831.1

8. thiamine-phosphate kinase (TMPK), EC 2.7.4.16
   ATP + Thiamin monophosphate => ADP + Thiamine diphosphate  (cytoplasm)
   Genes: WP_003564536.1 or LPP46_RS04715

9. Thiamine-phosphate diphosphorylase (TMPPP_1)
   2-Methyl-4-amino-5-hydroxymethylpyrimidine diphosphate + 4-Methyl-5-[2-(phosphonooxy)ethyl]-1,3-thiazole-2-carboxylate + 2 H+ <=> CO2 + Diphosphate + Thiamin monophosphate  (cytoplasm)
   Genes: 1256222.3.2519_5.peg

10. thiaminase (TMN), EC 3.5.99.2
   H2O + Thiamin => 4-Amino-5-hydroxymethyl-2-methylpyrimidine + 4-Methyl-5-(2-hydroxyethyl)-thiazole + H+  (cytoplasm)
   Genes: LPP46_RS01725 or LPP46_RS04620 or WP_003571992.1

11. hydroxyethylthiazole kinase (HETZK), EC 2.7.1.50
   4-Methyl-5-(2-hydroxyethyl)-thiazole + ATP => 4-Methyl-5-(2-phosphoethyl)-thiazole + ADP + H+  (cytoplasm)
   Genes: WP_003563190.1 or LPP46_RS01735

12. tRNA uracil 4-sulfurtransferase (THII)
   Adenylyl-[ThiS protein] + S-sulfanylcysteine-[IscS protein] + NADPH <=> AMP + HS-[IscS protein] + NADP+ + Thiocarboxy-[ThiS protein]  (cytoplasm)
   Genes: 1256222.3.377_15.peg

13. thiazole phosphate synthesis (THZPSN)
   ATP + L-cysteine + 1-deoxy-D-xylulose 5-phosphate + L-tyrosine => 4-Hydroxy-benzyl alcohol + 4-Methyl-5-(2-phosphoethyl)-thiazole + L-alanine + AMP + CO2 + H2O + H+ + Diphosphate  (cytoplasm)
   Genes: unknown genes and (WP_003565006.1 or WP_003574915.1 or LPP46_RS02575 or WP_003565195.1) and unknown genes

Genes: WP_003563190.1, LPP46_RS01735, LPP46_RS09685, LPP46_RS01745, 1256222.3.2518_18.peg, 1256222.3.722_18.peg, 1256222.3.377_15.peg, WP_003565006.1, WP_003574915.1, LPP46_RS02575, WP_003565195.1, LPP46_RS07350, WP_003568831.1, LPP46_RS01725, LPP46_RS04620, WP_003571992.1, WP_003564536.1, LPP46_RS04715, LPP46_RS01740, 1256222.3.2519_5.peg